Dimethylallyl diphosphate biosynthesis in Litoreibacter roseus

Class: Isoprenoid biosynthesis. Proteins placed by automatic annotation (unreviewed entries).

Sub-pathway: dimethylallyl diphosphate from (2E)-4-hydroxy-3-methylbutenyl diphosphate
Step 1 of 1: 4-hydroxy-3-methylbut-2-enyl diphosphate reductase (EC 1.17.7.4). Genes: ispH (KIN_34690, A0A6N6JK24)
  isopentenyl diphosphate + 2 oxidized [2Fe-2S]-[ferredoxin] + H2O = (2E)-4-hydroxy-3-methylbut-2-enyl diphosphate + 2 reduced [2Fe-2S]-[ferredoxin] + 2 H(+) [RHEA:24488]
  dimethylallyl diphosphate + 2 oxidized [2Fe-2S]-[ferredoxin] + H2O = (2E)-4-hydroxy-3-methylbut-2-enyl diphosphate + 2 reduced [2Fe-2S]-[ferredoxin] + 2 H(+) [RHEA:24825]

Sub-pathway: dimethylallyl diphosphate from isopentenyl diphosphate
Step 1 of 1: isopentenyl-diphosphate Delta-isomerase (EC 5.3.3.2). Genes: idi (KIN_16980, A0A6N6JES2)
  isopentenyl diphosphate = dimethylallyl diphosphate [RHEA:23284]
